# Tp53i13
Organism: Mus musculus (translated from human by orthology)
Evidence: text mining, prediction, high-throughput screens or automatic expansion of pathway diagrams; not curated as such by hand
Identifier: Q5F267
Protein name: Tumor protein p53-inducible protein 13

Text-mined or predicted regulation:
1. Transcription factors without a cited paper, each regulates transcription of Tp53i13: Ctcf, Egr1, Ets1, Tfap2c [PAZAR, DoRothEA confidence D]; E2f1, Thap1, Zfx, Znf207 [ReMap, DoRothEA confidence D]